EMBL GEMs Corynebacterium sphenisci DSM 44792: Amino Acid Metabolism
Organism: Corynebacterium sphenisci DSM 44792
4 reactions and 2 genes.
The model file names no subsystems; reactions are grouped by the subsystem or pathway that their identifiers have in BiGG, VMH, KEGG or MetaCyc, so a group may be only a fragment of its pathway.

- L-Aspartate 4-semialdehyde + H+ + NADPH + Putrescine -> H2O + NADP+ + Carboxyspermidine in the cytosol. Carboxyspermidine dehydrogenase (EC 1.5.1.43), no gene assigned.
- H+ + Carboxyspermidine -> CO2 + Spermidine in the cytosol. Carboxynorspermidine decarboxylase (EC 4.1.1.96), no gene assigned.
- Glyceraldehyde 3-phosphate + L-Glutamine + Alpha-D-Ribose 5-phosphate -> L-Glutamate + H+ + 3 H2O + Phosphate + Pyridoxal 5'-phosphate in the cytosol. Pyridoxal-5-phosphate synthase, no gene assigned.
- N2-Acetyl-L-ornithine + L-Glutamate <-> N-Acetyl-L-glutamate + Ornithine in the cytosol. Ornithine transacetylase (EC 2.3.1.35), encoded by WP_075692109.1 or WP_084210223.1.

Genes: WP_075692109.1, WP_084210223.1